Cell cycle organisation > mitosis and meiosis > metaphase to anaphase transition > Anaphase-Promoting Complex/Cyclosome (APC/C)-dependent ubiquitination > activator protein (CDC20)
Sorghum bicolor, MapMan bin assignment (PLAZA 5.0)

Identifier: 13.3.3.1.4
Parent bin: Cell cycle organisation > mitosis and meiosis > metaphase to anaphase transition > Anaphase-Promoting Complex/Cyclosome (APC/C)-dependent ubiquitination

Genes assigned to this bin (2):
- LOC110434575 (cell division cycle 20.2, cofactor of APC complex-like)
- LOC8080373 (cell division cycle 20.2, cofactor of APC complex)
